Organism: Dictyobacter vulcani. Proteins placed by automatic annotation (unreviewed entries).

Other members. Genes: KDW_48700 (A0A5J4KLW9), KDW_49290 (A0A5J4KW54)

Pathway: methylamine degradation (one-carbon metabolism) in Dictyobacter vulcani.
